Archaeosine-tRNA biosynthesis in Halorubrum distributum JCM 9100

Class: tRNA modification. Proteins placed by automatic annotation (unreviewed entries).

Member: tRNA-guanine(15) transglycosylase (EC 2.4.2.48). Genes: tgtA (C465_04439, M0EXM4)
  guanosine(15) in tRNA + 7-cyano-7-carbaguanine = 7-cyano-7-carbaguanosine(15) in tRNA + guanine [RHEA:43164]
Other members. Genes: C465_03780 (M0EYJ4)
